GMP biosynthesis in Mycobacteroides franklinii

Class: Purine metabolism. Proteins placed by automatic annotation (unreviewed entries).

Sub-pathway: GMP from XMP (L-Gln route)
Step 1 of 1: GMP synthase (glutamine-hydrolyzing) (EC 6.3.5.2). Genes: guaA (CCUG63697_01989, A0A4R8R3F6)
  XMP + L-glutamine + ATP + H2O = GMP + L-glutamate + AMP + diphosphate + 2 H(+) [RHEA:11680]
